Phosphatidylglycerol biosynthesis in Lynx pardinus

Class: Phospholipid metabolism. Proteins placed by automatic annotation (unreviewed entries).

Sub-pathway: phosphatidylglycerol from CDP-diacylglycerol
Step 1 of 2: CDP-diacylglycerol--glycerol-3-phosphate 1-phosphatidyltransferase (EC 2.7.8.5). Genes: LYPA_23C008930 (A0A485MNU1)
  a CDP-1,2-diacyl-sn-glycerol + sn-glycerol 3-phosphate = a 1,2-diacyl-sn-glycero-3-phospho-(1'-sn-glycero-3'-phosphate) + CMP + H(+) [RHEA:12593]
